Asparagine biosynthesis in Acetivibrio thermocellus ATCC 27405

Genome GCF_000015865.1 (Clostridia); 2 of 2 orthologous groups present.

- AsnA, Asparagine synthetase A (COG2502; EC 6.3.1.1): CTHE_RS00360 (WP_003512022.1, 340 aa)
  L-aspartate + NH4(+) + ATP = L-asparagine + AMP + diphosphate + H(+)
- AsnB, Asparagine synthetase B (glutamine-hydrolyzing) (COG0367; EC 6.3.5.4): CTHE_RS02885 (WP_011837868.1, 613 aa)
  L-aspartate + L-glutamine + ATP + H2O = L-asparagine + L-glutamate + AMP + diphosphate + H(+)
